One subsystem of EMBL GEMs Streptomyces scabrisporus DSM 41855, a genome-scale metabolic model of Streptomyces scabrisporus DSM 41855: 23 reactions and 41 genes.
The model file names no subsystems; reactions are grouped by the subsystem or pathway that their identifiers have in BiGG, VMH, KEGG or MetaCyc, so a group may be only a fragment of its pathway.

1. Alcohol dehydrogenase (ethanol, NADP), EC 1.1.1.1, 1.1.1.184, 1.1.1.2
   Ethanol + NADP+ ⇌ Acetaldehyde + H+ + NADPH  (cytosol)
   Genes: WP_026218102.1 or WP_026218446.1 or WP_052173728.1

2. Enolase, EC 4.2.1.11
   D-Glycerate 2-phosphate ⇌ H2O + Phosphoenolpyruvate  (cytosol)
   Genes: WP_020548849.1 or WP_026217965.1

3. Pyruvate kinase, EC 2.7.1.40
   ADP + H+ + Phosphoenolpyruvate → ATP + Pyruvate  (cytosol)
   Genes: WP_026218725.1 or WP_026218898.1

4. L-lactate dehydrogenase, EC 1.1.1.27
   L-Lactate + NAD+ ⇌ H+ + NADH + Pyruvate  (cytosol)
   Genes: WP_079026481.1

5. Pyruvate dehydrogenase, EC 2.3.1.12
   CoA + NAD+ + Pyruvate → Acetyl-CoA + CO2 + NADH  (cytosol)
   Genes: WP_020549473.1 and WP_020553024.1 and WP_026219051.1

6. Phosphoenolpyruvate synthase, EC 2.7.9.2
   ATP + H2O + Pyruvate → AMP + 2 H+ + Phosphoenolpyruvate + Phosphate  (cytosol)
   Genes: WP_020552431.1

7. Glucose 6 phosphate isomerase, EC 5.3.1.9
   Beta D glucose 6 phosphate ⇌ D-Fructose 6-phosphate  (cytosol)
   Genes: WP_020553561.1

8. Phosphofructokinase, EC 2.7.1.11
   ATP + D-Fructose 6-phosphate → ADP + D-Fructose 1,6-bisphosphate + H+  (cytosol)
   Genes: WP_020549455.1 or (WP_020549455.1 and WP_020552967.1)

9. Fructose-bisphosphate aldolase, EC 4.1.2.13
   D-Fructose 1,6-bisphosphate ⇌ Dihydroxyacetone phosphate + Glyceraldehyde 3-phosphate  (cytosol)
   Genes: WP_020549454.1 or WP_020553722.1 or WP_020555640.1

10. Triose-phosphate isomerase, EC 5.3.1.1
   Dihydroxyacetone phosphate ⇌ Glyceraldehyde 3-phosphate  (cytosol)
   Genes: WP_020553574.1 or WP_020553575.1

11. Glyceraldehyde-3-phosphate dehydrogenase, EC 1.2.1.59
   Glyceraldehyde 3-phosphate + NAD+ + Phosphate ⇌ 3-Phospho-D-glyceroyl phosphate + H+ + NADH  (cytosol)
   Genes: WP_020553576.1

12. Phosphoglycerate kinase, EC 2.7.2.3
   3-Phospho-D-glycerate + ATP ⇌ 3-Phospho-D-glyceroyl phosphate + ADP  (cytosol)
   Genes: WP_020553575.1

13. Fructose-bisphosphatase, EC 3.1.3.11
   D-Fructose 1,6-bisphosphate + H2O → D-Fructose 6-phosphate + Phosphate  (cytosol)
   Genes: WP_020556582.1 or WP_020557307.1

14. Glucose-6-phosphate isomerase, EC 5.3.1.9
   D-Glucose 6-phosphate ⇌ D-Fructose 6-phosphate  (cytosol)
   Genes: WP_020553561.1

15. Glycine-cleavage complex, EC 1.8.1.4
   NAD+ + Dihydrolipolprotein → H+ + NADH + Lipoylprotein  (cytosol)
   Genes: WP_026218669.1 and WP_079026276.1

16. Hexokinase (D-glucose:ATP), EC 2.7.1.2
   ATP + D-Glucose → ADP + D-Glucose 6-phosphate + H+  (cytosol)
   Genes: WP_020550298.1 or WP_020552975.1 or WP_026217893.1 or WP_052173901.1

17. PEPCK re, EC 4.1.1.32
   GTP + Oxaloacetate → CO2 + GDP + Phosphoenolpyruvate  (cytosol)
   Genes: WP_020556544.1

18. Phosphoglycerate mutase, EC 5.4.2.12
   D-Glycerate 2-phosphate ⇌ 3-Phospho-D-glycerate  (cytosol)
   Genes: WP_020548627.1 or WP_020548983.1 or WP_020552237.1 or WP_026219441.1 or WP_086018419.1

19. 1,4-alpha-glucan branching enzyme (glycogen -> bglycogen), EC 2.4.1.18
   Glycogen → Branching glycogen  (cytosol)
   Genes: WP_020556107.1

20. Glycogen debranching enzyme (bglycogen -> glycogen), EC 2.4.1.18
   Branching glycogen → Glycogen  (cytosol)
   Genes: WP_020554829.1 or WP_052174051.1

21. Glycogen phosphorylase
   Glycogen + Phosphate → D-Glucose 1-phosphate  (cytosol)
   Genes: WP_020556107.1 or WP_026219364.1

22. Glucose-1-phosphate adenylyltransferase, EC 2.7.7.27
   ATP + D-Glucose 1-phosphate + H+ → ADPglucose + Diphosphate  (cytosol)
   Genes: WP_079026356.1

23. Glycogen synthase (ADPGlc), EC 2.4.1.21
   ADPglucose → ADP + Glycogen + H+  (cytosol)
   Genes: WP_020550135.1

Subsystem: Glycolysis / Gluconeogenesis